A KEGG organism pathway
Organism: Varanus komodoensis (Komodo dragon) (Eukaryotes > Animals > Reptiles > Squamata)
The steps and any description are KEGG's general ones. This genome's genes are matched to them by orthology.

## Genes
  123017532: U1 spliceosomal RNA [K14276]
  123021418: U1 spliceosomal RNA [K14276]
  123026975: U1 spliceosomal RNA [K14276]
  123027189: U1 spliceosomal RNA [K14276]
  123028767: U1 spliceosomal RNA [K14276]
  123033338: U1 spliceosomal RNA [K14276]
  123036649: U1 spliceosomal RNA [K14276]
  123023238: U2 spliceosomal RNA [K14277]
  123025284: U2 spliceosomal RNA [K14277]
  123032729: U2 spliceosomal RNA [K14277]
  123032737: U2 spliceosomal RNA [K14277]
  123032738: U2 spliceosomal RNA [K14277]
  123032739: U2 spliceosomal RNA [K14277]
  123026230: U4 spliceosomal RNA [K14278]
  123032844: U4 spliceosomal RNA [K14278]
  123020999: U5 spliceosomal RNA [K14279]
  123021427: U5 spliceosomal RNA [K14279]
  123029604: U5 spliceosomal RNA [K14279]
  123030829: U5 spliceosomal RNA [K14279]
  123031691: U5 spliceosomal RNA [K14279]
  123035038: U5 spliceosomal RNA [K14279]
  123035981: U5 spliceosomal RNA [K14279]
  123036529: U5 spliceosomal RNA [K14279]
  123036530: U5 spliceosomal RNA [K14279]
  123036531: U5 spliceosomal RNA [K14279]
  123017277: U6 spliceosomal RNA [K14280]
  123019345: U6 spliceosomal RNA [K14280]
  123019352: U6 spliceosomal RNA [K14280]
  123019353: U6 spliceosomal RNA [K14280]
  123021428: U6 spliceosomal RNA [K14280]
  123022433: U6 spliceosomal RNA [K14280]
  123024187: U6 spliceosomal RNA [K14280]
  123024442: U6 spliceosomal RNA [K14280]
  123024445: U6 spliceosomal RNA [K14280]
  123024870: U6 spliceosomal RNA [K14280]
  123025286: U6 spliceosomal RNA [K14280]
  123025709: U6 spliceosomal RNA [K14280]
  123026978: U6 spliceosomal RNA [K14280]
  123027191: U6 spliceosomal RNA [K14280]
  123027573: U6 spliceosomal RNA [K14280]
  123029605: U6 spliceosomal RNA [K14280]
  123029606: U6 spliceosomal RNA [K14280]
  123030904: U6 spliceosomal RNA [K14280]
  123031683: U6 spliceosomal RNA [K14280]
  123031693: U6 spliceosomal RNA [K14280]
  123031694: U6 spliceosomal RNA [K14280]
  123031841: U6 spliceosomal RNA [K14280]
  123033074: U6 spliceosomal RNA [K14280]
  123034351: U6 spliceosomal RNA [K14280]
  123034356: U6 spliceosomal RNA [K14280]
  123034359: U6 spliceosomal RNA [K14280]
  123034360: U6 spliceosomal RNA [K14280]
  123034366: U6 spliceosomal RNA [K14280]
  123034374: U6 spliceosomal RNA [K14280]
  123034381: U6 spliceosomal RNA [K14280]
  123034757: U6 spliceosomal RNA [K14280]
  123035401: U6 spliceosomal RNA [K14280]
  123035402: U6 spliceosomal RNA [K14280]
  123036650: U6 spliceosomal RNA [K14280]
  DDX46 (123035739): probable ATP-dependent RNA helicase DDX46 [K12811; EC 5.6.2.7]
  DDX39B (123018000): spliceosome RNA helicase DDX39B [K12812; EC 5.6.2.7]
  DHX16 (123019526): pre-mRNA-splicing factor ATP-dependent RNA helicase DHX16 [K12813; EC 5.6.2.6]
  DHX38 (123022281): pre-mRNA-splicing factor ATP-dependent RNA helicase PRP16 [K12815; EC 5.6.2.6]
  CDC40 (123021655): pre-mRNA-processing factor 17 isoform X1 [K12816]
  PRPF18 (123020007): pre-mRNA-splicing factor 18 [K12817]
  DHX8 (123031880): ATP-dependent RNA helicase DHX8 [K12818; EC 5.6.2.6]
  SLU7 (123035541): pre-mRNA-splicing factor SLU7 [K12819]
  DHX15 (123016915): pre-mRNA-splicing factor ATP-dependent RNA helicase DHX15 isoform X1 [K12820; EC 5.6.2.6]
  SNRPB (123018870): small nuclear ribonucleoprotein-associated proteins B and B' [K11086]
  SNRPD1 (123036721): small nuclear ribonucleoprotein Sm D1 isoform X1 [K11087]
  SNRPD2 (123026225): small nuclear ribonucleoprotein Sm D2 [K11096]
  SNRPD3 (123030361): small nuclear ribonucleoprotein Sm D3 [K11088]
  SNRPE (123031013): small nuclear ribonucleoprotein E [K11097]
  SNRPF (123036357): small nuclear ribonucleoprotein F [K11098]
  SNRPG (123016806): small nuclear ribonucleoprotein G isoform X1 [K11099]
  SNRNP70 (123030568): U1 small nuclear ribonucleoprotein 70 kDa [K11093]
  SNRPC (123030555): U1 small nuclear ribonucleoprotein C [K11095]
  PRPF40A (123017077): pre-mRNA-processing factor 40 homolog A isoform X1 [K12821]
  PRPF40B (123019197): pre-mRNA-processing factor 40 homolog B isoform X1 [K12821]
  RBM25 (123026864): RNA-binding protein 25 isoform X1 [K12822]
  DDX5 (123033109): probable ATP-dependent RNA helicase DDX5 isoform X1 [K12823; EC 5.6.2.7]
  TCERG1 (123035905): transcription elongation regulator 1 [K12824]
  FUS (123032166): RNA-binding protein FUS [K13098]
  SNRPA1 (123030813): U2 small nuclear ribonucleoprotein A' [K11092]
  SNRPB2 (123028339): U2 small nuclear ribonucleoprotein B'' isoform X1 [K11094]
  SF3A1 (123032797): splicing factor 3A subunit 1 [K12825]
  SF3A2 (123035393): splicing factor 3A subunit 2 [K12826]
  SF3A3 (123018891): splicing factor 3A subunit 3 [K12827]
  SF3B1 (123024285): splicing factor 3B subunit 1 isoform X1 [K12828]
  SF3B2 (123032679): splicing factor 3B subunit 2 [K12829]
  SF3B3 (123025375): splicing factor 3B subunit 3 [K12830]
  SF3B4 (123033023): splicing factor 3B subunit 4 [K12831]
  SF3B5 (123032768): splicing factor 3B subunit 5 [K12832]
  SF3B6 (123030423): splicing factor 3B subunit 6 [K12833]
  PHF5A (123036485): PHD finger-like domain-containing protein 5A [K12834]
  DDX42 (123030556): ATP-dependent RNA helicase DDX42 [K12835; EC 5.6.2.7]
  U2AF1 (123029317): splicing factor U2AF 35 kDa subunit isoform X1 [K12836]
  U2AF2 (123032120): splicing factor U2AF 65 kDa subunit [K12837]
  PUF60 (123035281): poly(U)-binding-splicing factor PUF60 isoform X1 [K12838]
  SMNDC1 (123027529): survival of motor neuron-related-splicing factor 30 [K12839]
  RBM17 (123022614): splicing factor 45 isoform X1 [K12840]
  U2SURP (123024670): U2 snRNP-associated SURP motif-containing protein isoform X1 [K12842]
  RP9 (123035995): retinitis pigmentosa 9 protein [K19604]
  LSM2 (123017923): U6 snRNA-associated Sm-like protein LSm2 [K12621]
  123026618: LOW QUALITY PROTEIN: U6 snRNA-associated Sm-like protein LSm3 [K12622]
  LSM3 (123034319): U6 snRNA-associated Sm-like protein LSm3 isoform X1 [K12622]
  LSM4 (123036634): U6 snRNA-associated Sm-like protein LSm4 [K12623]
  LSM5 (123036013): U6 snRNA-associated Sm-like protein LSm5 isoform X1 [K12624]
  LSM6 (123023834): U6 snRNA-associated Sm-like protein LSm6 [K12625]
  LSM7 (123018702): U6 snRNA-associated Sm-like protein LSm7 [K12626]
  LSM8 (123019926): LSM8 homolog, U6 small nuclear RNA associated isoform X1 [K12627]
  PRPF3 (123032963): U4/U6 small nuclear ribonucleoprotein Prp3 isoform X1 [K12843]
  PRPF4 (123035205): U4/U6 small nuclear ribonucleoprotein Prp4 [K12662]
  PPIH (123034732): peptidyl-prolyl cis-trans isomerase H isoform X1 [K09567; EC 5.2.1.8]
  PRPF31 (123032141): U4/U6 small nuclear ribonucleoprotein Prp31 [K12844]
  SNU13 (123036216): NHP2-like protein 1 [K12845]
  SNRNP27 (123016831): U4/U6.U5 small nuclear ribonucleoprotein 27 kDa protein isoform X1 [K12846]
  USP39 (123016820): U4/U6.U5 tri-snRNP-associated protein 2 [K12847]
  SART1 (123032973): U4/U6.U5 tri-snRNP-associated protein 1 [K11984]
  ZMAT2 (123019789): zinc finger matrin-type protein 2 isoform X1 [K12848]
  PRPF38A (123023344): pre-mRNA-splicing factor 38A [K12849]
  PRPF38B (123024556): pre-mRNA-splicing factor 38B isoform X1 [K12850]
  EFTUD2 (123017378): 116 kDa U5 small nuclear ribonucleoprotein component [K12852]
  SNRNP200 (123016747): U5 small nuclear ribonucleoprotein 200 kDa helicase [K12854; EC 5.6.2.6]
  PRPF6 (123036251): pre-mRNA-processing factor 6 [K12855]
  PRPF8 (123023660): pre-mRNA-processing-splicing factor 8 [K12856]
  SNRNP40 (123025785): U5 small nuclear ribonucleoprotein 40 kDa protein [K12857]
  DDX23 (123019209): probable ATP-dependent RNA helicase DDX23 [K12858; EC 5.6.2.7]
  TXNL4A (123021623): thioredoxin-like protein 4A isoform X1 [K12859]
  PRPF19 (123021161): pre-mRNA-processing factor 19 [K10599; EC 2.3.2.27]
  CDC5L (123017722): cell division cycle 5-like protein isoform X1 [K12860]
  BCAS2 (123032031): pre-mRNA-splicing factor SPF27 [K12861]
  PLRG1 (123023796): pleiotropic regulator 1 [K12862]
  CWC15 (123029441): spliceosome-associated protein CWC15 homolog [K12863]
  CTNNBL1 (123036108): beta-catenin-like protein 1 [K12864]
  123025846: heat shock cognate 71 kDa protein-like [K03283]
  HSPA8 (123028093): heat shock cognate 71 kDa protein [K03283]
  123032880: heat shock 70 kDa protein II-like [K03283]
  PQBP1 (123030032): polyglutamine-binding protein 1 [K12865]
  WBP11 (123036365): WW domain-binding protein 11 [K12866]
  SNW1 (123026395): SNW domain-containing protein 1 [K06063]
  XAB2 (123035460): pre-mRNA-splicing factor SYF1 [K12867]
  SYF2 (123025842): pre-mRNA-splicing factor SYF2 [K12868]
  CRNKL1 (123029704): crooked neck-like protein 1 [K12869]
  ISY1 (123034218): pre-mRNA-splicing factor ISY1 homolog [K12870]
  PPIL1 (123029995): peptidyl-prolyl cis-trans isomerase-like 1 [K12733; EC 5.2.1.8]
  PPIE (123017836): peptidyl-prolyl cis-trans isomerase E isoform X1 [K09564; EC 5.2.1.8]
  CCDC12 (123020821): coiled-coil domain-containing protein 12 [K12871]
  RBM22 (123035844): pre-mRNA-splicing factor RBM22 [K12872]
  BUD31 (123025030): protein BUD31 homolog [K12873]
  AQR (123026488): RNA helicase aquarius isoform X1 [K12874]
  ACIN1 (123018641): apoptotic chromatin condensation inducer in the nucleus [K12875]
  EIF4A3 (123022509): eukaryotic initiation factor 4A-III [K13025; EC 5.6.2.7]
  RBM8A (123033028): RNA-binding protein 8A [K12876]
  MAGOH (123023332): protein mago nashi homolog isoform X1 [K12877]
  THOC1 (123020464): THO complex subunit 1 isoform X1 [K12878]
  THOC2 (123021936): THO complex subunit 2 isoform X1 [K12879]
  THOC3 (123034019): THO complex subunit 3 isoform X1 [K12880]
  ALYREF (123018112): THO complex subunit 4 [K12881]
  NCBP1 (123028048): nuclear cap-binding protein subunit 1 [K12882]
  123034963: nuclear cap-binding protein subunit 2-like [K12883]
  123034981: uncharacterized protein LOC123034981 isoform X1 [K12883]
  HNRNPA3 (123021880): heterogeneous nuclear ribonucleoprotein A3 isoform X1 [K12741]
  HNRNPA1 (123029878): heterogeneous nuclear ribonucleoprotein A1 isoform X1 [K12741]
  HNRNPC (123018926): heterogeneous nuclear ribonucleoproteins C1/C2 isoform X1 [K12884]
  123029928: RNA-binding motif protein, X chromosome [K12885]
  HNRNPK (123031670): heterogeneous nuclear ribonucleoprotein K isoform X1 [K12886]
  HNRNPM (123017577): heterogeneous nuclear ribonucleoprotein M isoform X1 [K12887]
  HNRNPU (123017792): heterogeneous nuclear ribonucleoprotein U [K12888]
  SRSF1 (123023366): serine/arginine-rich splicing factor 1 isoform X1 [K12890]
  SRSF2 (123035436): serine/arginine-rich splicing factor 2 [K12891]
  SRSF3 (123030247): serine/arginine-rich splicing factor 3 [K12892]
  SRSF4 (123025822): serine/arginine-rich splicing factor 4 isoform X1 [K12893]
  123026471: serine/arginine-rich splicing factor 5-like [K12893]
  SRSF5 (123026665): serine/arginine-rich splicing factor 5 isoform X1 [K12893]
  SRSF6 (123028473): serine/arginine-rich splicing factor 6 [K12893]
  SRSF7 (123022785): serine/arginine-rich splicing factor 7 isoform X1 [K12896]
  SRSF9 (123030332): serine/arginine-rich splicing factor 9 [K21123]
  TRA2B (123023996): transformer-2 protein homolog beta [K12897]
  TRA2A (123033895): transformer-2 protein homolog alpha isoform X1 [K12897]
  SRSF10 (123017425): serine/arginine-rich splicing factor 10 isoform X1 [K12900]

The pathway described above: Spliceosome - Varanus komodoensis (Komodo dragon)
KEGG pathway vko03040
Class: Genetic Information Processing > Transcription

After transcription, eukaryotic mRNA precursors contain protein-coding exons and noncoding introns. In the following splicing, introns are excised and exons are joined by a macromolecular complex, the spliceosome. The standard spliceosome is made up of five small nuclear ribonucleoproteins (snRNPs), U1, U2, U4, U5, and U6 snRNPs, and several spliceosome-associated proteins (SAPs). Spliceosomes are not a simple stable complex, but a dynamic family of particles that assemble on the mRNA precursor and help fold it into a conformation that allows transesterification to proceed. Various spliceosome forms (e.g. A-, B- and C-complexes) have been identified.
